External stimuli response > pathogen > defense mechanisms > defensin activities
Setaria viridis, MapMan bin assignment (PLAZA 5.0)

Identifier: 26.9.3.2
Parent bin: External stimuli response > pathogen > defense mechanisms
Child terms with annotated genes: External stimuli response > pathogen > defense mechanisms > defensin activities > defensin (PDF2) (15); External stimuli response > pathogen > defense mechanisms > defensin activities > defensin (PDF3) (4)

External stimuli response > pathogen > defense mechanisms > defensin activities > defensin (PDF2) (15):
LOC117836892, LOC117840848, LOC117859494, LOC117862791, LOC117863901, LOC117865378, LOC117865385, Sevir.1G069700, Sevir.1G247100, Sevir.2G098300, Sevir.2G370200, Sevir.2G370300, Sevir.7G180400, Sevir.9G344800, Sevir.9G344900

External stimuli response > pathogen > defense mechanisms > defensin activities > defensin (PDF3) (4):
Sevir.1G344300, Sevir.1G344400, Sevir.1G344500, Sevir.1G344600
